Organism: Anaplasma marginale str. Florida. Proteins placed by automatic annotation (unreviewed entries).

Other members. Genes: metK (AMF_973, B9KH87)

Pathway: S-adenosyl-L-methionine biosynthesis (amino-acid biosynthesis) in Anaplasma marginale str. Florida.
